Organism: Pseudarthrobacter enclensis. Proteins placed by automatic annotation (unreviewed entries).

Sub-pathway: L-serine from 3-phospho-D-glycerate
Step 1 of 3: phosphoglycerate dehydrogenase (EC 1.1.1.95); 2-oxoglutarate reductase (EC 1.1.1.399). Genes: AS031_04315 (A0A0V8IXL7)
  (2R)-3-phosphoglycerate + NAD(+) = 3-phosphooxypyruvate + NADH + H(+) [RHEA:12641]
  (R)-2-hydroxyglutarate + NAD(+) = 2-oxoglutarate + NADH + H(+) [RHEA:49612]
Step 2 of 3: phosphoserine transaminase (EC 2.6.1.52). Genes: AS031_17400 (A0A0V8I6E5)
  O-phospho-L-serine + 2-oxoglutarate = 3-phosphooxypyruvate + L-glutamate [RHEA:14329]
  4-(phosphooxy)-L-threonine + 2-oxoglutarate = (R)-3-hydroxy-2-oxo-4-phosphooxybutanoate + L-glutamate [RHEA:16573]
Step 3 of 3: phosphoserine phosphatase (EC 3.1.3.3). Genes: AS031_06410 (A0A0V8ISJ4)
  O-phospho-L-serine + H2O = L-serine + phosphate [RHEA:21208]
  O-phospho-D-serine + H2O = D-serine + phosphate [RHEA:24873]

Pathway: L-serine biosynthesis (amino-acid biosynthesis) in Pseudarthrobacter enclensis.
